Ubiquinone biosynthesis in Fusarium duplospermum

Class: Cofactor biosynthesis. Proteins placed by automatic annotation (unreviewed entries).

Member: 2-methoxy-6-polyprenyl-1,4-benzoquinol methylase (EC 2.1.1.201). Genes: COQ5 (CEP54_015484, A0A428NNP9)
  a 2-methoxy-6-(all-trans-polyprenyl)benzene-1,4-diol + S-adenosyl-L-methionine = a 5-methoxy-2-methyl-3-(all-trans-polyprenyl)benzene-1,4-diol + S-adenosyl-L-homocysteine + H(+) [RHEA:28286]
Member: 3-demethylubiquinol 3-O-methyltransferase (EC 2.1.1.64); polyprenyldihydroxybenzoate methyltransferase (EC 2.1.1.114). Genes: COQ3 (CEP54_005694, A0A428QB58)
  a 3-demethylubiquinol + S-adenosyl-L-methionine = a ubiquinol + S-adenosyl-L-homocysteine + H(+) [RHEA:44380]
  a 3-demethylubiquinone + S-adenosyl-L-methionine = a ubiquinone + S-adenosyl-L-homocysteine [RHEA:81215]
  a 3,4-dihydroxy-5-(all-trans-polyprenyl)benzoate + S-adenosyl-L-methionine = a 4-hydroxy-3-methoxy-5-(all-trans-polyprenyl)benzoate + S-adenosyl-L-homocysteine + H(+) [RHEA:44452]
Member: 3-demethoxyubiquinol 3-hydroxylase (EC 1.14.99.60). Genes: COQ7 (CEP54_006956, A0A428Q474)
  a 5-methoxy-2-methyl-3-(all-trans-polyprenyl)benzene-1,4-diol + AH2 + O2 = a 3-demethylubiquinol + A + H2O [RHEA:50908]
Member: 4-hydroxy-3-methoxy-5-polyprenylbenzoate decarboxylase (EC 4.1.1.130). Genes: COQ4 (CEP54_008297, A0A428PWB7)
  a 4-hydroxy-3-methoxy-5-(all-trans-polyprenyl)benzoate + H(+) = a 2-methoxy-6-(all-trans-polyprenyl)phenol + CO2 [RHEA:81179]
Member: 2-methoxy-6-polyprenylphenol 4-hydroxylase (EC 1.14.15.46); 4-hydroxy-3-polyprenylbenzoate 5-hydroxylase (EC 1.14.15.45). Genes: COQ6 (CEP54_003273, A0A428QQG7)
  a 2-methoxy-6-(all-trans-polyprenyl)phenol + 2 reduced [2Fe-2S]-[ferredoxin] + O2 + 2 H(+) = a 2-methoxy-6-(all-trans-polyprenyl)benzene-1,4-diol + 2 oxidized [2Fe-2S]-[ferredoxin] + H2O [RHEA:81183]
  a 4-hydroxy-3-(all-trans-polyprenyl)benzoate + 2 reduced [2Fe-2S]-[ferredoxin] + O2 + 2 H(+) = a 3,4-dihydroxy-5-(all-trans-polyprenyl)benzoate + 2 oxidized [2Fe-2S]-[ferredoxin] + H2O [RHEA:81195]
Other members. Genes: CEP54_006234 (A0A428Q854)
